Pathway: Taurine and hypotaurine metabolism - Arachidicoccus ginsenosidimutans
KEGG pathway arb00430
Organism: Arachidicoccus ginsenosidimutans (Prokaryotes > Bacteria > Bacteroidota > Arachidicoccus)
The steps and any description are KEGG's general ones. This genome's genes are matched to them by orthology.
Only part of this genome's gene assignments is listed here.
Class: Metabolism > Metabolism of other amino acids

## Reactions
Acetyl phosphate <=> Acetate. ATP + Acetate <=> ADP + Acetyl phosphate (R00315, EC 2.7.2.1). Catalysed by acetate kinase: A9P82_11380.
Taurine => 5-L-Glutamyl-taurine. (5-L-Glutamyl)-peptide + Taurine <=> Peptide + 5-L-Glutamyl-taurine (R01687, EC 2.3.2.2). Catalysed by gamma-glutamyltranspeptidase / glutathione hydrolase: A9P82_05075.
L-Alanine <=> Pyruvate. L-Alanine + NAD+ + H2O <=> Pyruvate + Ammonia + NADH + H+ (R00396, EC 1.4.1.1). Catalysed by alanine dehydrogenase: A9P82_11825.
